Glycine, serine, alanine, and threonine metabolism in Komagataeibacter medellinensis NBRC 3288
Subsystem of EMBL GEMs Komagataeibacter medellinensis NBRC 3288, a genome-scale metabolic model of Komagataeibacter medellinensis NBRC 3288. It holds 3 reactions and 2 genes.
The model file names no subsystems; reactions are grouped by the subsystem or pathway that their identifiers have in BiGG, VMH, KEGG or MetaCyc, so a group may be only a fragment of its pathway.

1. HSDx, EC 1.1.1.3
   L-Homoserine + Nicotinamide adenine dinucleotide <=> L-Aspartate 4-semialdehyde + H+ + Nicotinamide adenine dinucleotide - reduced  (cytosol)
   Genes: WP_041247248.1

2. L-allo-Threonine Aldolase, EC 4.1.2.5
   L-Allo-threonine => Acetaldehyde + Glycine  (cytosol)
   Genes: WP_014104591.1

3. Threonine aldolase, EC 4.1.2.5
   L-Threonine => Acetaldehyde + Glycine  (cytosol)
   Genes: WP_014104591.1

Genes: WP_041247248.1, WP_014104591.1